AGORA2 Bacteroides intestinalis 341 DSM 17393: Drug metabolism (part 2 of 2)
Organism: Bacteroides intestinalis 341 DSM 17393
349 reactions and 4 genes.

178. M2 Glucuronide beta-glucuronidase  extracellular, periplasmatic (GMFL_MII_GLC_GLCAASEepp)
   M2 Glucuronide + H2O -> D-glucuronate + Gemfibrozil M2 (Benzyl Alcohol Metabolite) + H+  (periplasm)

179. M1 Glucuronide beta-glucuronidase (GMFL_MI_GLC_GLCAASE)
   M1 Glucuronide + H2O -> D-glucuronate + Gemfibrozil M1 (4-Ring Hydroxylated Metabolite) + H+  (cytosol)
   Genes: 471870.8.1472_56.peg or 471870.8.350_56.peg

180. M1 Glucuronide beta-glucuronidase  extracellular, periplasmatic (GMFL_MI_GLC_GLCAASEepp)
   M1 Glucuronide + H2O -> D-glucuronate + Gemfibrozil M1 (4-Ring Hydroxylated Metabolite) + H+  (periplasm)

181. glucuronide-thiomethyl-acetaminophen conjugate beta-glucuronidase (GTACMP_GLCAASE)
   glucuronide-thiomethyl-acetaminophen conjugate + H2O -> D-glucuronate + thiomethyl-conjugate-acetaminophen  (cytosol)
   Genes: 471870.8.1472_56.peg or 471870.8.350_56.peg

182. glucuronide-thiomethyl-acetaminophen conjugate beta-glucuronidase  extracellular, periplasmatic (GTACMP_GLCAASEepp)
   glucuronide-thiomethyl-acetaminophen conjugate + H2O -> D-glucuronate + thiomethyl-conjugate-acetaminophen  (periplasm)

183. H+/K+ Gastric/Non-Gastric P-ATPase And ABC ATPase, periplasmatic (HKtpp), EC 3.6.3.10, 3.6.3.12
   ATP [cytosol] + H2O [cytosol] + potassium [periplasm] -> ADP [cytosol] + H+ [periplasm] + potassium [cytosol] + phosphate [cytosol]

184. Hesperetin 3 7-Diglucuronide beta-glucuronidase (HST_37_DIGLC_GLCAASE)
   H2O + Hesperetin 3,7-Diglucuronide -> D-glucuronate + Hesperetin 7-O-Glucuronide (Aglycone Of Hesperidin)  (cytosol)
   Genes: 471870.8.1472_56.peg or 471870.8.350_56.peg

185. Hesperetin 7-O-Glucuronide (Aglycone Of Hesperidin) beta-glucuronidase (HST_7_GLC_GLCAASE)
   H2O + Hesperetin 7-O-Glucuronide (Aglycone Of Hesperidin) -> D-glucuronate + Hesperetin  (cytosol)
   Genes: 471870.8.1472_56.peg or 471870.8.350_56.peg

186. Hesperetin 3 7-Diglucuronide beta-glucuronidase (HST_37_DIGLC_GLCAASE2)
   H2O + Hesperetin 3,7-Diglucuronide -> D-glucuronate + Hesperetin 3-O-Glucuronide (Aglycone Of Hesperidin)  (cytosol)
   Genes: 471870.8.1472_56.peg or 471870.8.350_56.peg

187. Hesperetin 3-O-Glucuronide (Aglycone Of Hesperidin) beta-glucuronidase (HST_3_GLC_GLCAASE)
   H2O + Hesperetin 3-O-Glucuronide (Aglycone Of Hesperidin) -> D-glucuronate + Hesperetin  (cytosol)
   Genes: 471870.8.1472_56.peg or 471870.8.350_56.peg

188. Hesperetin 3 7-Diglucuronide beta-glucuronidase  extracellular, periplasmatic (HST_37_DIGLC_GLCAASEe2pp)
   H2O + Hesperetin 3,7-Diglucuronide -> D-glucuronate + Hesperetin 3-O-Glucuronide (Aglycone Of Hesperidin)  (periplasm)

189. Hesperetin 3-O-Glucuronide (Aglycone Of Hesperidin) beta-glucuronidase  extracellular, periplasmatic (HST_3_GLC_GLCAASEepp)
   H2O + Hesperetin 3-O-Glucuronide (Aglycone Of Hesperidin) -> D-glucuronate + Hesperetin  (periplasm)

190. Hesperetin 3 7-Diglucuronide beta-glucuronidase  extracellular, periplasmatic (HST_37_DIGLC_GLCAASEepp)
   H2O + Hesperetin 3,7-Diglucuronide -> D-glucuronate + Hesperetin 7-O-Glucuronide (Aglycone Of Hesperidin)  (periplasm)

191. Hesperetin 7-O-Glucuronide (Aglycone Of Hesperidin) beta-glucuronidase  extracellular, periplasmatic (HST_7_GLC_GLCAASEepp)
   H2O + Hesperetin 7-O-Glucuronide (Aglycone Of Hesperidin) -> D-glucuronate + Hesperetin  (periplasm)

192. Hesperetin 3-O-Glucuronide 7-Sulfate beta-glucuronidase (HST_3GLC_7S_GLCAASE)
   H2O + Hesperetin 3-O-Glucuronide 7-Sulfate -> D-glucuronate + H+ + Hesperetin 7-O-Sulfate  (cytosol)
   Genes: 471870.8.1472_56.peg or 471870.8.350_56.peg

193. Hesperetin 3-O-Glucuronide 7-Sulfate beta-glucuronidase  extracellular, periplasmatic (HST_3GLC_7S_GLCAASEepp)
   H2O + Hesperetin 3-O-Glucuronide 7-Sulfate -> D-glucuronate + H+ + Hesperetin 7-O-Sulfate  (periplasm)

194. Hesperetin 7-O-Glucuronide 3-Sulfate beta-glucuronidase (HST_7GLC_3S_GLCAASE)
   H2O + Hesperetin 7-O-Glucuronide 3-Sulfate -> D-glucuronate + H+ + Hesperetin 3-O-Sulfate  (cytosol)
   Genes: 471870.8.1472_56.peg or 471870.8.350_56.peg

195. Hesperetin 7-O-Glucuronide 3-Sulfate beta-glucuronidase  extracellular, periplasmatic (HST_7GLC_3S_GLCAASEepp)
   H2O + Hesperetin 7-O-Glucuronide 3-Sulfate -> D-glucuronate + H+ + Hesperetin 3-O-Sulfate  (periplasm)

196. ibuprofen acyl glucuronide beta-glucuronidase (IBUPGLUC_GLCAASE)
   H2O + ibuprofen acyl glucuronide -> D-glucuronate + H+ + ibuprofen-S  (cytosol)
   Genes: 471870.8.1472_56.peg or 471870.8.350_56.peg

197. ibuprofen acyl glucuronide beta-glucuronidase  extracellular, periplasmatic (IBUPGLUC_GLCAASEepp)
   H2O + ibuprofen acyl glucuronide -> D-glucuronate + H+ + ibuprofen-S  (periplasm)

198. Indomethacin Glucuronide beta-glucuronidase (IMN_GLC_GLCAASE)
   H2O + Indomethacin Glucuronide -> D-glucuronate + H+ + Indomethacin  (cytosol)
   Genes: 471870.8.1472_56.peg or 471870.8.350_56.peg

199. Indomethacin Glucuronide beta-glucuronidase  extracellular, periplasmatic (IMN_GLC_GLCAASEepp)
   H2O + Indomethacin Glucuronide -> D-glucuronate + H+ + Indomethacin  (periplasm)

200. Indanyl Glucuronide M1 beta-glucuronidase (INV_M1_GLCAASE)
   H2O + Indanyl Glucuronide M1 -> D-glucuronate + H+ + Indinavir  (cytosol)
   Genes: 471870.8.1472_56.peg or 471870.8.350_56.peg

201. Indanyl Glucuronide M1 beta-glucuronidase  extracellular, periplasmatic (INV_M1_GLCAASEepp)
   H2O + Indanyl Glucuronide M1 -> D-glucuronate + H+ + Indinavir  (periplasm)

202. Isosorbide 5-Mononitrate 2-Beta-D-Glucuronide beta-glucuronidase (ISOSORBIDE_5MN_GLC_GLCAASE)
   H2O + Isosorbide 5-Mononitrate 2-Beta-D-Glucuronide -> D-glucuronate + Isosorbide 5-Mononitrate  (cytosol)
   Genes: 471870.8.1472_56.peg or 471870.8.350_56.peg

203. Isosorbide 5-Mononitrate 2-Beta-D-Glucuronide beta-glucuronidase  extracellular, periplasmatic (ISOSORBIDE_5MN_GLC_GLCAASEepp)
   H2O + Isosorbide 5-Mononitrate 2-Beta-D-Glucuronide -> D-glucuronate + Isosorbide 5-Mononitrate  (periplasm)

204. Ketoprofen Glucuronide beta-glucuronidase (KPROFEN_GLC_GLCAASE)
   H2O + Ketoprofen Glucuronide -> D-glucuronate + H+ + Ketoprofen (2-(3-Benzoylphenyl)Propionic Acid)  (cytosol)
   Genes: 471870.8.1472_56.peg or 471870.8.350_56.peg

205. Ketoprofen Glucuronide beta-glucuronidase  extracellular, periplasmatic (KPROFEN_GLC_GLCAASEepp)
   H2O + Ketoprofen Glucuronide -> D-glucuronate + H+ + Ketoprofen (2-(3-Benzoylphenyl)Propionic Acid)  (periplasm)

206. Losartan-N1-glucuronide beta-glucuronidase (LSTN1GLUC_GLCAASE)
   H2O + Losartan-N1-glucuronide -> D-glucuronate + H+ + Losartan  (cytosol)
   Genes: 471870.8.1472_56.peg or 471870.8.350_56.peg

207. Losartan-N1-glucuronide beta-glucuronidase  extracellular, periplasmatic (LSTN1GLUC_GLCAASEepp)
   H2O + Losartan-N1-glucuronide -> D-glucuronate + H+ + Losartan  (periplasm)

208. Losartan-M4 (glucuronide derivative) beta-glucuronidase (LSTNM4_GLCAASE)
   H2O + Losartan-M4 (glucuronide derivative) -> D-glucuronate + H+ + Losartan-E3174/ losartan-M6  (cytosol)
   Genes: 471870.8.1472_56.peg or 471870.8.350_56.peg

209. Losartan-M4 (glucuronide derivative) beta-glucuronidase  extracellular, periplasmatic (LSTNM4_GLCAASEepp)
   H2O + Losartan-M4 (glucuronide derivative) -> D-glucuronate + H+ + Losartan-E3174/ losartan-M6  (periplasm)

210. Losartan-N2-glucuronide / Losartan-M7 beta-glucuronidase (LSTNM7_GLCAASE)
   H2O + Losartan-N2-glucuronide / Losartan-M7 -> D-glucuronate + H+ + Losartan  (cytosol)
   Genes: 471870.8.1472_56.peg or 471870.8.350_56.peg

211. Losartan-N2-glucuronide / Losartan-M7 beta-glucuronidase  extracellular, periplasmatic (LSTNM7_GLCAASEepp)
   H2O + Losartan-N2-glucuronide / Losartan-M7 -> D-glucuronate + H+ + Losartan  (periplasm)

212. Midazolam-glucuronide beta-glucuronidase (MDZGLC_GLCAASE)
   H2O + Midazolam-Glucuronide -> D-glucuronate + H+ + Midazolam  (cytosol)
   Genes: 471870.8.1472_56.peg or 471870.8.350_56.peg

213. Midazolam-glucuronide beta-glucuronidase  extracellular, periplasmatic (MDZGLC_GLCAASEepp)
   H2O + Midazolam-Glucuronide -> D-glucuronate + Midazolam  (periplasm)

214. Midazolam Glucuronide beta-glucuronidase (MDZ_GLC_GLCAASE)
   H2O + Midazolam Glucuronide -> D-glucuronate + Midazolam  (cytosol)
   Genes: 471870.8.1472_56.peg or 471870.8.350_56.peg

215. Midazolam Glucuronide beta-glucuronidase  extracellular, periplasmatic (MDZ_GLC_GLCAASEepp)
   H2O + Midazolam Glucuronide -> D-glucuronate + Midazolam  (periplasm)

216. Misonidazole Glucuronide beta-glucuronidase (MISO_GLC_GLCAASE)
   H2O + Misonidazole Glucuronide -> D-glucuronate + Misonidazole  (cytosol)
   Genes: 471870.8.1472_56.peg or 471870.8.350_56.peg

217. Misonidazole Glucuronide beta-glucuronidase  extracellular, periplasmatic (MISO_GLC_GLCAASEepp)
   H2O + Misonidazole Glucuronide -> D-glucuronate + Misonidazole  (periplasm)

218. Morphine 3-Glucuronide beta-glucuronidase (MRPHN_3GLC_GLCAASE)
   H2O + Morphine 3-Glucuronide -> D-glucuronate + H+ + Morphine  (cytosol)
   Genes: 471870.8.1472_56.peg or 471870.8.350_56.peg

219. Morphine 3-Glucuronide beta-glucuronidase  extracellular, periplasmatic (MRPHN_3GLC_GLCAASEepp)
   H2O + Morphine 3-Glucuronide -> D-glucuronate + H+ + Morphine  (periplasm)

220. Morphine 6-Glucuronide beta-glucuronidase (MRPHN_6GLC_GLCAASE)
   H2O + Morphine 6-Glucuronide -> D-glucuronate + H+ + Morphine  (cytosol)
   Genes: 471870.8.1472_56.peg or 471870.8.350_56.peg

221. Morphine 6-Glucuronide beta-glucuronidase  extracellular, periplasmatic (MRPHN_6GLC_GLCAASEepp)
   H2O + Morphine 6-Glucuronide -> D-glucuronate + H+ + Morphine  (periplasm)

222. Metronidazole Beta-D-Glucuronide beta-glucuronidase (MTZ_GLC_GLCAASE)
   H2O + Metronidazole Beta-D-Glucuronide -> D-glucuronate + Metronidazole  (cytosol)
   Genes: 471870.8.1472_56.peg or 471870.8.350_56.peg

223. Metronidazole Beta-D-Glucuronide beta-glucuronidase  extracellular, periplasmatic (MTZ_GLC_GLCAASEepp)
   H2O + Metronidazole Beta-D-Glucuronide -> D-glucuronate + Metronidazole  (periplasm)

224. Nisoldipine (M5) Glucuronide beta-glucuronidase (NSLDP_M5_GLC_GLCAASE)
   H2O + Nisoldipine (M5) Glucuronide -> D-glucuronate + H+ + Nisoldipine (M5)  (cytosol)
   Genes: 471870.8.1472_56.peg or 471870.8.350_56.peg

225. Nisoldipine (M5) Glucuronide beta-glucuronidase  extracellular, periplasmatic (NSLDP_M5_GLC_GLCAASEepp)
   H2O + Nisoldipine (M5) Glucuronide -> D-glucuronate + H+ + Nisoldipine (M5)  (periplasm)

226. Norverapamil Glucuronide beta-glucuronidase (NVERP_GLC_GLCAASE)
   H2O + H+ + Norverapamil Glucuronide -> D-glucuronate + Norverapamil  (cytosol)
   Genes: 471870.8.1472_56.peg or 471870.8.350_56.peg

227. beta-glucuronidase reaction product export Norverapamil, periplasmatic (NVERPtepp)
   Norverapamil [cytosol] -> Norverapamil [periplasm]

228. Norverapamil Glucuronide beta-glucuronidase  extracellular, periplasmatic (NVERP_GLC_GLCAASEepp)
   H2O + H+ + Norverapamil Glucuronide -> D-glucuronate + Norverapamil  (periplasm)

229. N-Hydroxylated Phenacetin Glucuronide beta-glucuronidase (N_OH_PHTN_GLC_GLCAASE)
   N-Hydroxylated Phenacetin Glucuronide + H2O -> N-Hydroxylated Phenacetin + D-glucuronate  (cytosol)
   Genes: 471870.8.1472_56.peg or 471870.8.350_56.peg

230. N-Hydroxylated Phenacetin Glucuronide beta-glucuronidase  extracellular, periplasmatic (N_OH_PHTN_GLC_GLCAASEepp)
   N-Hydroxylated Phenacetin Glucuronide + H2O -> N-Hydroxylated Phenacetin + D-glucuronate  (periplasm)

231. O-Desmethylepigalantamine Glucuronide beta-glucuronidase (ODSM_EGLTMN_GLC_GLCAASE)
   H2O + O-Desmethylepigalantamine Glucuronide -> D-glucuronate + O-Desmethylepigalantamine  (cytosol)
   Genes: 471870.8.1472_56.peg or 471870.8.350_56.peg

232. O-Desmethylepigalantamine Glucuronide beta-glucuronidase  extracellular, periplasmatic (ODSM_EGLTMN_GLC_GLCAASEepp)
   H2O + O-Desmethylepigalantamine Glucuronide -> D-glucuronate + O-Desmethylepigalantamine  (periplasm)

233. O-Desmethylgalantamine Glucuronide beta-glucuronidase (ODSM_GLTMN_GLC_GLCAASE)
   H2O + O-Desmethylgalantamine Glucuronide -> D-glucuronate + O-Desmethylgalantamine  (cytosol)
   Genes: 471870.8.1472_56.peg or 471870.8.350_56.peg

234. O-Desmethylgalantamine Glucuronide beta-glucuronidase  extracellular, periplasmatic (ODSM_GLTMN_GLC_GLCAASEepp)
   H2O + O-Desmethylgalantamine Glucuronide -> D-glucuronate + O-Desmethylgalantamine  (periplasm)

235. Etravarine Monohydroxylated Glucuronide (M7) beta-glucuronidase (OH_ETR_GLC_GLCAASE)
   H2O + Etravarine Monohydroxylated Glucuronide (M7) -> D-glucuronate + H+ + Etravarine Monohydroxylated (M1, M2, M3)  (cytosol)
   Genes: 471870.8.1472_56.peg or 471870.8.350_56.peg

236. Etravarine Monohydroxylated Glucuronide (M7) beta-glucuronidase  extracellular, periplasmatic (OH_ETR_GLC_GLCAASEepp)
   H2O + Etravarine Monohydroxylated Glucuronide (M7) -> D-glucuronate + H+ + Etravarine Monohydroxylated (M1, M2, M3)  (periplasm)

237. Phenobarbital O-Glucuronide beta-glucuronidase (OH_PBL_GLC_GLCAASE)
   H2O + Phenobarbital O-Glucuronide -> D-glucuronate + P-Hydroxyphenobarbital  (cytosol)
   Genes: 471870.8.1472_56.peg or 471870.8.350_56.peg

238. Phenobarbital O-Glucuronide beta-glucuronidase  extracellular, periplasmatic (OH_PBL_GLC_GLCAASEepp)
   H2O + Phenobarbital O-Glucuronide -> D-glucuronate + P-Hydroxyphenobarbital  (periplasm)

239. 3-(3-Hydroxyphenyl)Propionate Glucuronide beta-glucuronidase (PHPPA_GLC_GLCAASE)
   H2O + 3-(3-Hydroxyphenyl)Propionate Glucuronide -> D-glucuronate + p-hydroxyphenylpropionic acid  (cytosol)
   Genes: 471870.8.1472_56.peg or 471870.8.350_56.peg

240. 3-(3-hydroxyphenyl)propionate glucuronide beta-glucuronidase  extracellular, periplasmatic (PHPPA_GLC_GLCAASEepp)
   H2O + 3-(3-Hydroxyphenyl)Propionate Glucuronide -> D-glucuronate + p-hydroxyphenylpropionic acid  (periplasm)

241. Phenacetin Glucuronide beta-glucuronidase (PHTN_GLC_GLCAASE)
   H2O + Phenacetin Glucuronide -> N-Hydroxylated Phenacetin + D-glucuronate  (cytosol)
   Genes: 471870.8.1472_56.peg or 471870.8.350_56.peg

242. Phenacetin Glucuronide beta-glucuronidase  extracellular, periplasmatic (PHTN_GLC_GLCAASEepp)
   H2O + Phenacetin Glucuronide -> N-Hydroxylated Phenacetin + D-glucuronate  (periplasm)

243. Probenecid Acyl Beta-D-Glucuronide beta-glucuronidase (PROB_GLC_GLCAASE)
   H2O + Probenecid Acyl Beta-D-Glucuronide -> D-glucuronate + H+ + Probenecid  (cytosol)
   Genes: 471870.8.1472_56.peg or 471870.8.350_56.peg

244. Probenecid Acyl Beta-D-Glucuronide beta-glucuronidase  extracellular, periplasmatic (PROB_GLC_GLCAASEepp)
   H2O + Probenecid Acyl Beta-D-Glucuronide -> D-glucuronate + H+ + Probenecid  (periplasm)

245. Prontosil Glucuronide beta-glucuronidase (PRONT_GLC_GLCAASE)
   H2O + Prontosil Glucuronide -> D-glucuronate + Prontosil  (cytosol)
   Genes: 471870.8.1472_56.peg or 471870.8.350_56.peg

246. Prontosil Glucuronide beta-glucuronidase  extracellular, periplasmatic (PRONT_GLC_GLCAASEepp)
   H2O + Prontosil Glucuronide -> D-glucuronate + Prontosil  (periplasm)

247. Propranolol Glucuronide beta-glucuronidase (PROPL_GLC_GLCAASE)
   H2O + Propranolol Glucuronide -> D-glucuronate + Propranolol  (cytosol)
   Genes: 471870.8.1472_56.peg or 471870.8.350_56.peg

248. Propranolol Glucuronide beta-glucuronidase  extracellular, periplasmatic (PROPL_GLC_GLCAASEepp)
   H2O + Propranolol Glucuronide -> D-glucuronate + Propranolol  (periplasm)

249. Paroxetine Mii Glucuronide beta-glucuronidase (PRX_MII_GLC_GLCAASE)
   H2O + Paroxetine Mii Glucuronide -> D-glucuronate + H+ + Paroxetine Mii  (cytosol)
   Genes: 471870.8.1472_56.peg or 471870.8.350_56.peg

250. Paroxetine Mii Glucuronide beta-glucuronidase  extracellular, periplasmatic (PRX_MII_GLC_GLCAASEepp)
   H2O + Paroxetine Mii Glucuronide -> D-glucuronate + H+ + Paroxetine Mii  (periplasm)

251. Paroxetine Mi Glucuronide beta-glucuronidase (PRX_MI_GLC_GLCAASE)
   H2O + Paroxetine Mi Glucuronide -> D-glucuronate + H+ + Paroxetine Mi  (cytosol)
   Genes: 471870.8.1472_56.peg or 471870.8.350_56.peg

252. Paroxetine Mi Glucuronide beta-glucuronidase  extracellular, periplasmatic (PRX_MI_GLC_GLCAASEepp)
   H2O + Paroxetine Mi Glucuronide -> D-glucuronate + H+ + Paroxetine Mi  (periplasm)

253. pitavastatin-glucuronide beta-glucuronidase (PTVSTGLUC_GLCAASE)
   2 H2O + pitavastatin-glucuronide -> 2 D-glucuronate + 2 H+ + pitavastatin  (cytosol)
   Genes: 471870.8.1472_56.peg or 471870.8.350_56.peg

254. pitavastatin-glucuronide beta-glucuronidase  extracellular, periplasmatic (PTVSTGLUC_GLCAASEepp)
   2 H2O + pitavastatin-glucuronide -> 2 D-glucuronate + 2 H+ + pitavastatin  (periplasm)

255. pravastatin glucuronide beta-glucuronidase (PVSGLUC_GLCAASE)
   H2O + pravastatin glucuronide -> D-glucuronate + pravastatin  (cytosol)
   Genes: 471870.8.1472_56.peg or 471870.8.350_56.peg

256. pravastatin glucuronide beta-glucuronidase  extracellular, periplasmatic (PVSGLUC_GLCAASEepp)
   H2O + pravastatin glucuronide -> D-glucuronate + pravastatin  (periplasm)

257. Pyrimidine-Nucleoside Phosphorylase (Brivudine) (PYNP_BRV)
   2 Brivudine + O2 + 2 phosphate -> 2 (E)-5-(2-Bromovinyl)Uracil + 2 alpha-D-Ribose 1-phosphate  (cytosol)
   Genes: 471870.8.3712_17.peg

258. Pyrimidine-Nucleoside Phosphorylase (Sorivudine) (PYNP_SRV)
   phosphate + Sorivudine -> (E)-5-(2-Bromovinyl)Uracil + alpha-D-Ribose 1-phosphate  (cytosol)
   Genes: 471870.8.3712_17.peg

259. Lactam N-Glucuronide Of R406 beta-glucuronidase (R406_GLC_GLCAASE)
   H2O + Lactam N-Glucuronide Of R406 -> D-glucuronate + H+ + R406  (cytosol)
   Genes: 471870.8.1472_56.peg or 471870.8.350_56.peg

260. Lactam N-Glucuronide Of R406 beta-glucuronidase  extracellular, periplasmatic (R406_GLC_GLCAASEepp)
   H2O + Lactam N-Glucuronide Of R406 -> D-glucuronate + H+ + R406  (periplasm)

261. Glucuronide R529 beta-glucuronidase (R529_GLC_GLCAASE)
   H2O + Glucuronide R529 -> D-glucuronate + H+ + R529  (cytosol)
   Genes: 471870.8.1472_56.peg or 471870.8.350_56.peg

262. Glucuronide R529 beta-glucuronidase  extracellular, periplasmatic (R529_GLC_GLCAASEepp)
   H2O + Glucuronide R529 -> D-glucuronate + H+ + R529  (periplasm)

263. Regorafenib-glucuronide beta-glucuronidase (REGFNB_GLC_GLCAASE)
   H2O + regorafenib-N-ß-glucuronide -> D-glucuronate + H+ + Regorafenib  (cytosol)
   Genes: 471870.8.1472_56.peg or 471870.8.350_56.peg

264. Regorafenib-glucuronide beta-glucuronidase  extracellular, periplasmatic (REGFNB_GLC_GLCAASEepp)
   H2O + regorafenib-N-ß-glucuronide -> D-glucuronate + H+ + Regorafenib  (periplasm)

265. Repaglinide Acyl-Beta-D-Glucuronide beta-glucuronidase (REP_GLC_GLCAASE)
   H2O + Repaglinide Acyl-Beta-D-Glucuronide -> D-glucuronate + H+ + Repaglinide  (cytosol)
   Genes: 471870.8.1472_56.peg or 471870.8.350_56.peg

266. Repaglinide Acyl-Beta-D-Glucuronide beta-glucuronidase  extracellular, periplasmatic (REP_GLC_GLCAASEepp)
   H2O + Repaglinide Acyl-Beta-D-Glucuronide -> D-glucuronate + H+ + Repaglinide  (periplasm)

267. SKF 104557 Carbamyl Glucuronide beta-glucuronidase (RPN_104557_CB_GLC_GLCAASE)
   H2O + SKF 104557 Carbamyl Glucuronide -> CO2 + D-glucuronate + H+ + SKF 104557 (N-Despropyl Ropinirole)  (cytosol)
   Genes: 471870.8.1472_56.peg or 471870.8.350_56.peg

268. SKF 104557 Carbamyl Glucuronide beta-glucuronidase  extracellular, periplasmatic (RPN_104557_CB_GLC_GLCAASEepp)
   H2O + SKF 104557 Carbamyl Glucuronide -> CO2 + D-glucuronate + H+ + SKF 104557 (N-Despropyl Ropinirole)  (periplasm)

269. SKF 96990 Glucuronide beta-glucuronidase (RPN_96990_GLC_GLCAASE)
   H2O + SKF 96990 Glucuronide -> D-glucuronate + SKF 96990  (cytosol)
   Genes: 471870.8.1472_56.peg or 471870.8.350_56.peg

270. SKF 96990 Glucuronide beta-glucuronidase  extracellular, periplasmatic (RPN_96990_GLC_GLCAASEepp)
   H2O + SKF 96990 Glucuronide -> D-glucuronate + SKF 96990  (periplasm)

271. SKF 89124 Glucuronide beta-glucuronidase (RPN_OH_GLC_GLCAASE)
   H2O + SKF 89124 Glucuronide -> D-glucuronate + Hydroxy Ropinirole  (cytosol)
   Genes: 471870.8.1472_56.peg or 471870.8.350_56.peg

272. SKF 89124 Glucuronide beta-glucuronidase  extracellular, periplasmatic (RPN_OH_GLC_GLCAASEepp)
   H2O + SKF 89124 Glucuronide -> D-glucuronate + Hydroxy Ropinirole  (periplasm)

273. rosuvastatin-glucuronide beta-glucuronidase (RSVGLUC_GLCAASE)
   2 H2O + rosuvastatin-glucuronide -> 2 D-glucuronate + 2 H+ + rosuvastatin  (cytosol)
   Genes: 471870.8.1472_56.peg or 471870.8.350_56.peg

274. rosuvastatin-glucuronide beta-glucuronidase  extracellular, periplasmatic (RSVGLUC_GLCAASEepp)
   2 H2O + rosuvastatin-glucuronide -> 2 D-glucuronate + 2 H+ + rosuvastatin  (periplasm)

275. R-6-Hydroxywarfarin Glucuronate beta-glucuronidase (R_6OH_WARF_GLC_GLCAASE)
   R-6-Hydroxywarfarin Glucuronate + H2O -> R-6-Hydroxywarfarin + D-glucuronate + 2 H+  (cytosol)
   Genes: 471870.8.1472_56.peg or 471870.8.350_56.peg

276. R-6-Hydroxywarfarin Glucuronate beta-glucuronidase  extracellular, periplasmatic (R_6OH_WARF_GLC_GLCAASEepp)
   R-6-Hydroxywarfarin Glucuronate + H2O -> R-6-Hydroxywarfarin + D-glucuronate + 2 H+  (periplasm)

277. R-7-Hydroxy Warfarin Glucuronate beta-glucuronidase (R_7OH_WARF_GLC_GLCAASE)
   R-7-Hydroxy Warfarin Glucuronate + H2O -> R-7-Hydroxywarfarin + D-glucuronate + 2 H+  (cytosol)
   Genes: 471870.8.1472_56.peg or 471870.8.350_56.peg

278. R-7-Hydroxy Warfarin Glucuronate beta-glucuronidase  extracellular, periplasmatic (R_7OH_WARF_GLC_GLCAASEepp)
   R-7-Hydroxy Warfarin Glucuronate + H2O -> R-7-Hydroxywarfarin + D-glucuronate + 2 H+  (periplasm)

279. R-8-Hydroxywarfarin Glucuronate beta-glucuronidase (R_8OH_WARF_GLC_GLCAASE)
   R-8-Hydroxywarfarin Glucuronate + H2O -> R-8-Hydroxywarfarin + D-glucuronate + 2 H+  (cytosol)
   Genes: 471870.8.1472_56.peg or 471870.8.350_56.peg

280. R-8-Hydroxywarfarin Glucuronate beta-glucuronidase  extracellular, periplasmatic (R_8OH_WARF_GLC_GLCAASEepp)
   R-8-Hydroxywarfarin Glucuronate + H2O -> R-8-Hydroxywarfarin + D-glucuronate + 2 H+  (periplasm)

281. SCH 488128 beta-glucuronidase (SCH_488128_GLCAASE)
   H2O + SCH 488128 -> Ezetimibe + D-glucuronate  (cytosol)
   Genes: 471870.8.1472_56.peg or 471870.8.350_56.peg

282. SCH 488128 beta-glucuronidase  extracellular, periplasmatic (SCH_488128_GLCAASEepp)
   H2O + SCH 488128 -> Ezetimibe + D-glucuronate  (periplasm)

283. SCH 57871 Glucuronide beta-glucuronidase (SCH_57871_GLC_GLCAASE)
   H2O + SCH 57871 Glucuronide -> D-glucuronate + SCH 57871  (cytosol)
   Genes: 471870.8.1472_56.peg or 471870.8.350_56.peg

284. SCH 57871 Glucuronide beta-glucuronidase  extracellular, periplasmatic (SCH_57871_GLC_GLCAASEepp)
   H2O + SCH 57871 Glucuronide -> D-glucuronate + SCH 57871  (periplasm)

285. Nw 1689 Acyl Glucuronide beta-glucuronidase (SFND_1689_GLC_GLCAASE)
   H2O + Nw 1689 Acyl Glucuronide -> D-glucuronate + H+ + Nw 1689 (N-Dealkylated Safinamide)  (cytosol)
   Genes: 471870.8.1472_56.peg or 471870.8.350_56.peg

286. Nw 1689 Acyl Glucuronide beta-glucuronidase  extracellular, periplasmatic (SFND_1689_GLC_GLCAASEepp)
   H2O + Nw 1689 Acyl Glucuronide -> D-glucuronate + H+ + Nw 1689 (N-Dealkylated Safinamide)  (periplasm)

287. Sulfathiazole Glucuronide beta-glucuronidase (SFTZ_GLC_GLCAASE)
   H2O + Sulfathiazole Glucuronide -> D-glucuronate + Sulfathiazole  (cytosol)
   Genes: 471870.8.1472_56.peg or 471870.8.350_56.peg

288. Sulfathiazole Glucuronide beta-glucuronidase  extracellular, periplasmatic (SFTZ_GLC_GLCAASEepp)
   H2O + Sulfathiazole Glucuronide -> D-glucuronate + Sulfathiazole  (periplasm)

289. simvastatin-acyl-glucuronide beta-glucuronidase (SIMVGLUC_GLCAASE)
   H2O + simvastatin-acyl-glucuronide -> D-glucuronate + H+ + simvastatin dihydroxy acid form  (cytosol)
   Genes: 471870.8.1472_56.peg or 471870.8.350_56.peg

290. simvastatin-acyl-glucuronide beta-glucuronidase  extracellular, periplasmatic (SIMVGLUC_GLCAASEepp)
   H2O + simvastatin-acyl-glucuronide -> D-glucuronate + H+ + simvastatin dihydroxy acid form  (periplasm)

291. 2-Sulfamoylacetylphenol Glucuronide beta-glucuronidase (SMAP_GLC_GLCAASE)
   H2O + 2-Sulfamoylacetylphenol Glucuronide -> D-glucuronate + H+ + 2-Sulfamoylacetylphenol  (cytosol)
   Genes: 471870.8.1472_56.peg or 471870.8.350_56.peg

292. 2-Sulfamoylacetylphenol Glucuronide beta-glucuronidase  extracellular, periplasmatic (SMAP_GLC_GLCAASEepp)
   H2O + 2-Sulfamoylacetylphenol Glucuronide -> D-glucuronate + H+ + 2-Sulfamoylacetylphenol  (periplasm)

293. SN38 glucuronide beta-glucuronidase (SN38G_GLCAASE)
   H2O + SN38 glucuronide -> D-glucuronate + H+ + SN-38  (cytosol)
   Genes: 471870.8.1472_56.peg or 471870.8.350_56.peg

294. SN38 glucuronide beta-glucuronidase  extracellular, periplasmatic (SN38G_GLCAASEepp)
   H2O + SN38 glucuronide -> D-glucuronate + H+ + SN-38  (periplasm)

295. Sulfinpyrazone Glucuronide beta-glucuronidase (SPZ_GLC_GLCAASE)
   H2O + Sulfinpyrazone Glucuronide -> D-glucuronate + Sulfinpyrazone  (cytosol)
   Genes: 471870.8.1472_56.peg or 471870.8.350_56.peg

296. Sulfinpyrazone Glucuronide beta-glucuronidase  extracellular, periplasmatic (SPZ_GLC_GLCAASEepp)
   H2O + Sulfinpyrazone Glucuronide -> D-glucuronate + Sulfinpyrazone  (periplasm)

297. Sulfinpyrazone Sulfone Glucuronide beta-glucuronidase (SPZ_SFN_GLC_GLCAASE)
   H2O + Sulfinpyrazone Sulfone Glucuronide -> D-glucuronate + Sulfinpyrazone Sulfone  (cytosol)
   Genes: 471870.8.1472_56.peg or 471870.8.350_56.peg

298. Sulfinpyrazone Sulfone Glucuronide beta-glucuronidase  extracellular, periplasmatic (SPZ_SFN_GLC_GLCAASEepp)
   H2O + Sulfinpyrazone Sulfone Glucuronide -> D-glucuronate + Sulfinpyrazone Sulfone  (periplasm)

299. Sitagliptin M3 (Ether Glucuronide Conjugate Of A Hydroxylated Derivative) beta-glucuronidase (STG_M3_GLCAASE)
   H2O + Sitagliptin M3 (Ether Glucuronide Conjugate Of A Hydroxylated Derivative) -> D-glucuronate + Sitagliptin  (cytosol)
   Genes: 471870.8.1472_56.peg or 471870.8.350_56.peg

300. Sitagliptin M3 (Ether Glucuronide Conjugate Of A Hydroxylated Derivative) beta-glucuronidase  extracellular, periplasmatic (STG_M3_GLCAASEepp)
   H2O + Sitagliptin M3 (Ether Glucuronide Conjugate Of A Hydroxylated Derivative) -> D-glucuronate + Sitagliptin  (periplasm)

301. Sitagliptin M4 (N-Carbomyl Glucuronide Conjugate) beta-glucuronidase (STG_M4_GLCAASE)
   H2O + H+ + Sitagliptin M4 (N-Carbomyl Glucuronide Conjugate) -> CO2 + D-glucuronate + Sitagliptin  (cytosol)
   Genes: 471870.8.1472_56.peg or 471870.8.350_56.peg

302. Sitagliptin M4 (N-Carbomyl Glucuronide Conjugate) beta-glucuronidase  extracellular, periplasmatic (STG_M4_GLCAASEepp)
   H2O + H+ + Sitagliptin M4 (N-Carbomyl Glucuronide Conjugate) -> CO2 + D-glucuronate + Sitagliptin  (periplasm)

303. S-4-Hydroxywarfarin Glucuronate beta-glucuronidase (S_4OH_WARF_GLC_GLCAASE)
   S-4-Hydroxywarfarin Glucuronate + H2O -> S-4-Hydroxywarfarin + D-glucuronate + 2 H+  (cytosol)
   Genes: 471870.8.1472_56.peg or 471870.8.350_56.peg

304. S-4-Hydroxywarfarin Glucuronate beta-glucuronidase  extracellular, periplasmatic (S_4OH_WARF_GLC_GLCAASEepp)
   S-4-Hydroxywarfarin Glucuronate + H2O -> S-4-Hydroxywarfarin + D-glucuronate + 2 H+  (periplasm)

305. S-6-Hydroxywarfarin Glucuronate beta-glucuronidase (S_6OH_WARF_GLC_GLCAASE)
   S-6-Hydroxywarfarin Glucuronate + H2O -> S-6-Hydroxywarfarin + D-glucuronate + 2 H+  (cytosol)
   Genes: 471870.8.1472_56.peg or 471870.8.350_56.peg

306. S-6-Hydroxywarfarin Glucuronate beta-glucuronidase  extracellular, periplasmatic (S_6OH_WARF_GLC_GLCAASEepp)
   S-6-Hydroxywarfarin Glucuronate + H2O -> S-6-Hydroxywarfarin + D-glucuronate + 2 H+  (periplasm)

307. N-(2-Methyl-3-Chlorophenyl)-Anthranilic Acid beta-glucuronidase (TAT_GLCAASE)
   H2O + N-(2-Methyl-3-Chlorophenyl)-Anthranilic Acid -> D-glucuronate + H+ + Tolfenamic Acid  (cytosol)
   Genes: 471870.8.1472_56.peg or 471870.8.350_56.peg

308. N-(2-Methyl-3-Chlorophenyl)-Anthranilic Acid beta-glucuronidase  extracellular, periplasmatic (TAT_GLCAASEepp)
   H2O + N-(2-Methyl-3-Chlorophenyl)-Anthranilic Acid -> D-glucuronate + H+ + Tolfenamic Acid  (periplasm)

309. Troglitazone Glucuronide beta-glucuronidase (TGZ_GLC_GLCAASE)
   H2O + Troglitazone Glucuronide -> D-glucuronate + Troglitazone  (cytosol)
   Genes: 471870.8.1472_56.peg or 471870.8.350_56.peg

310. Troglitazone Glucuronide beta-glucuronidase  extracellular, periplasmatic (TGZ_GLC_GLCAASEepp)
   H2O + Troglitazone Glucuronide -> D-glucuronate + Troglitazone  (periplasm)

311. N-(2-Hydroxymethyl-3-Chlorophenyl)-Anthranilic Acid beta-glucuronidase (TLF_A_M1_GLCAASE)
   H2O + N-(2-Hydroxymethyl-3-Chlorophenyl)-Anthranilic Acid -> D-glucuronate + H+ + Tolfenamic Acid 2  (cytosol)
   Genes: 471870.8.1472_56.peg or 471870.8.350_56.peg

312. N-(2-Hydroxymethyl-3-Chlorophenyl)-Anthranilic Acid beta-glucuronidase  extracellular, periplasmatic (TLF_A_M1_GLCAASEepp)
   H2O + N-(2-Hydroxymethyl-3-Chlorophenyl)-Anthranilic Acid -> D-glucuronate + H+ + Tolfenamic Acid 2  (periplasm)

313. N-(2-Hydroxymethyl-3-Chloro-4-Hydroxyphenyl)-Anthranilic Acid beta-glucuronidase (TLF_A_M2_GLCAASE)
   H2O + N-(2-Hydroxymethyl-3-Chloro-4-Hydroxyphenyl)-Anthranilic Acid -> D-glucuronate + H+ + Tolfenamic Acid 2A  (cytosol)
   Genes: 471870.8.1472_56.peg or 471870.8.350_56.peg

314. N-(2-Hydroxymethyl-3-Chloro-4-Hydroxyphenyl)-Anthranilic Acid beta-glucuronidase  extracellular, periplasmatic (TLF_A_M2_GLCAASEepp)
   H2O + N-(2-Hydroxymethyl-3-Chloro-4-Hydroxyphenyl)-Anthranilic Acid -> D-glucuronate + H+ + Tolfenamic Acid 2A  (periplasm)

315. N-(2-Formyl-3-Chlorophenyl) Anthranilic Acid beta-glucuronidase (TLF_A_M3_GLCAASE)
   H2O + N-(2-Formyl-3-Chlorophenyl) Anthranilic Acid -> D-glucuronate + H+ + Tolfenamic Acid 3  (cytosol)
   Genes: 471870.8.1472_56.peg or 471870.8.350_56.peg

316. N-(2-Formyl-3-Chlorophenyl) Anthranilic Acid beta-glucuronidase  extracellular, periplasmatic (TLF_A_M3_GLCAASEepp)
   H2O + N-(2-Formyl-3-Chlorophenyl) Anthranilic Acid -> D-glucuronate + H+ + Tolfenamic Acid 3  (periplasm)

317. Tolfenamic Acid M4A beta-glucuronidase (TLF_A_M4A_GLCAASE)
   H2O + Tolfenamic Acid M4A -> D-glucuronate + H+ + Tolfenamic Acid 1A  (cytosol)
   Genes: 471870.8.1472_56.peg or 471870.8.350_56.peg

318. Tolfenamic Acid M4A beta-glucuronidase  extracellular, periplasmatic (TLF_A_M4A_GLCAASEepp)
   H2O + Tolfenamic Acid M4A -> D-glucuronate + H+ + Tolfenamic Acid 1A  (periplasm)

319. N-(2-Methyl-3- Chloro-4-Hydroxyphenyl)-Anthranilic Acid beta-glucuronidase (TLF_A_M4_GLCAASE)
   H2O + N-(2-Methyl-3- Chloro-4-Hydroxyphenyl)-Anthranilic Acid -> D-glucuronate + H+ + Tolfenamic Acid 1A  (cytosol)
   Genes: 471870.8.1472_56.peg or 471870.8.350_56.peg

320. N-(2-Methyl-3- Chloro-4-Hydroxyphenyl)-Anthranilic Acid beta-glucuronidase  extracellular, periplasmatic (TLF_A_M4_GLCAASEepp)
   H2O + N-(2-Methyl-3- Chloro-4-Hydroxyphenyl)-Anthranilic Acid -> D-glucuronate + H+ + Tolfenamic Acid 1A  (periplasm)

321. Tolfenamic Acid M5A beta-glucuronidase (TLF_A_M5A_GLCAASE)
   H2O + Tolfenamic Acid M5A -> D-glucuronate + Tolfenamic Acid 1B  (cytosol)
   Genes: 471870.8.1472_56.peg or 471870.8.350_56.peg

322. Tolfenamic Acid M5A beta-glucuronidase  extracellular, periplasmatic (TLF_A_M5A_GLCAASEepp)
   H2O + Tolfenamic Acid M5A -> D-glucuronate + Tolfenamic Acid 1B  (periplasm)

323. Tolfenamic Acid M5B beta-glucuronidase (TLF_A_M5B_GLCAASE)
   H2O + Tolfenamic Acid M5B -> D-glucuronate + N-(2-Methyl-3-Chloro-5-Hydroxyphenyl)-Anthranilic Acid  (cytosol)
   Genes: 471870.8.1472_56.peg or 471870.8.350_56.peg

324. N-(2-Methyl-3-Chloro-5-Hydroxyphenyl)-Anthranilic Acid beta-glucuronidase (TLF_A_M5_GLCAASE)
   H2O + N-(2-Methyl-3-Chloro-5-Hydroxyphenyl)-Anthranilic Acid -> D-glucuronate + H+ + Tolfenamic Acid 1B  (cytosol)
   Genes: 471870.8.1472_56.peg or 471870.8.350_56.peg

325. Tolfenamic Acid M5B beta-glucuronidase  extracellular, periplasmatic (TLF_A_M5B_GLCAASEepp)
   H2O + Tolfenamic Acid M5B -> D-glucuronate + N-(2-Methyl-3-Chloro-5-Hydroxyphenyl)-Anthranilic Acid  (periplasm)

326. N-(2-Methyl-3-Chloro-5-Hydroxyphenyl)-Anthranilic Acid beta-glucuronidase  extracellular, periplasmatic (TLF_A_M5_GLCAASEepp)
   H2O + N-(2-Methyl-3-Chloro-5-Hydroxyphenyl)-Anthranilic Acid -> D-glucuronate + H+ + Tolfenamic Acid 1B  (periplasm)

327. N-(2-Carboxy-3-Chlorophenyl)-Anthranilic Acid beta-glucuronidase (TLF_A_M6_GLCAASE)
   H2O + N-(2-Carboxy-3-Chlorophenyl)-Anthranilic Acid -> D-glucuronate + H+ + Tolfenamic Acid 4  (cytosol)
   Genes: 471870.8.1472_56.peg or 471870.8.350_56.peg

328. N-(2-Carboxy-3-Chlorophenyl)-Anthranilic Acid beta-glucuronidase  extracellular, periplasmatic (TLF_A_M6_GLCAASEepp)
   H2O + N-(2-Carboxy-3-Chlorophenyl)-Anthranilic Acid -> D-glucuronate + H+ + Tolfenamic Acid 4  (periplasm)

329. N-(2-Methyl-3-Chloro-4-Metoxyphenyl)-Anthranilic Acid beta-glucuronidase (TLF_A_M9_GLCAASE)
   H2O + N-(2-Methyl-3-Chloro-4-Metoxyphenyl)-Anthranilic Acid -> D-glucuronate + H+ + Tolfenamic Acid 1X  (cytosol)
   Genes: 471870.8.1472_56.peg or 471870.8.350_56.peg

330. N-(2-Methyl-3-Chloro-4-Metoxyphenyl)-Anthranilic Acid beta-glucuronidase  extracellular, periplasmatic (TLF_A_M9_GLCAASEepp)
   H2O + N-(2-Methyl-3-Chloro-4-Metoxyphenyl)-Anthranilic Acid -> D-glucuronate + H+ + Tolfenamic Acid 1X  (periplasm)

331. Telmisartan Glucuronide beta-glucuronidase (TLMS_GLC_GLCAASE)
   H2O + Telmisartan Glucuronide -> D-glucuronate + H+ + Telmisartan  (cytosol)
   Genes: 471870.8.1472_56.peg or 471870.8.350_56.peg

332. Telmisartan Glucuronide beta-glucuronidase  extracellular, periplasmatic (TLMS_GLC_GLCAASEepp)
   H2O + Telmisartan Glucuronide -> D-glucuronate + H+ + Telmisartan  (periplasm)

333. Tolcapone N-Acetyl Amino Glucuronide beta-glucuronidase (TOLCP_AC_GLC_GLCAASE)
   H2O + Tolcapone N-Acetyl Amino Glucuronide -> D-glucuronate + Tolcapone N-Acetyl Amino Metabolite  (cytosol)
   Genes: 471870.8.1472_56.peg or 471870.8.350_56.peg

334. Tolcapone N-Acetyl Amino Glucuronide beta-glucuronidase  extracellular, periplasmatic (TOLCP_AC_GLC_GLCAASEepp)
   H2O + Tolcapone N-Acetyl Amino Glucuronide -> D-glucuronate + Tolcapone N-Acetyl Amino Metabolite  (periplasm)

335. Tolcapone Amine Glucuronide beta-glucuronidase (TOLCP_AM_GLC_GLCAASE)
   H2O + Tolcapone Amine Glucuronide -> D-glucuronate + Tolcapone Amine Derivative  (cytosol)
   Genes: 471870.8.1472_56.peg or 471870.8.350_56.peg

336. Tolcapone Amine Glucuronide beta-glucuronidase  extracellular, periplasmatic (TOLCP_AM_GLC_GLCAASEepp)
   H2O + Tolcapone Amine Glucuronide -> D-glucuronate + Tolcapone Amine Derivative  (periplasm)

337. Tolcapone 3-Beta-D-Glucuronide beta-glucuronidase (TOLCP_GLC_GLCAASE)
   H2O + Tolcapone 3-Beta-D-Glucuronide -> D-glucuronate + Tolcapone  (cytosol)
   Genes: 471870.8.1472_56.peg or 471870.8.350_56.peg

338. Tolcapone 3-Beta-D-Glucuronide beta-glucuronidase  extracellular, periplasmatic (TOLCP_GLC_GLCAASEepp)
   H2O + Tolcapone 3-Beta-D-Glucuronide -> D-glucuronate + Tolcapone  (periplasm)

339. Tempol 1-O-Glucuronide And 4-O-Glucoside beta-glucuronidase (TPNO_1GLC_4G_GLCAASE)
   H2O + Tempol 1-O-Glucuronide And 4-O-Glucoside -> D-glucuronate + H+ + Tempol 4-O-Glucoside  (cytosol)
   Genes: 471870.8.1472_56.peg or 471870.8.350_56.peg

340. Tempol 1-O-Glucuronide And 4-O-Glucoside beta-glucuronidase  extracellular, periplasmatic (TPNO_1GLC_4G_GLCAASEepp)
   H2O + Tempol 1-O-Glucuronide And 4-O-Glucoside -> D-glucuronate + H+ + Tempol 4-O-Glucoside  (periplasm)

341. Tempol 4-O-Glucuronide beta-glucuronidase (TPNO_4GLC_GLCAASE)
   H2O + Tempol 4-O-Glucuronide -> D-glucuronate + H+ + Tempol Hydroxylamine  (cytosol)
   Genes: 471870.8.1472_56.peg or 471870.8.350_56.peg

342. Tempol 4-O-Glucuronide beta-glucuronidase  extracellular, periplasmatic (TPNO_4GLC_GLCAASEepp)
   H2O + Tempol 4-O-Glucuronide -> D-glucuronate + H+ + Tempol Hydroxylamine  (periplasm)

343. thiomethyl-sulphoxide-acetaminophen-glucuronide beta-glucuronidase (TSACMGLUC_GLCAASE)
   H2O + thiomethyl-sulphoxide-acetaminophen-glucuronide -> D-glucuronate + thiomethyl-sulphoxide-conjugate-acetaminophen  (cytosol)
   Genes: 471870.8.1472_56.peg or 471870.8.350_56.peg

344. thiomethyl-sulphoxide-acetaminophen-glucuronide beta-glucuronidase  extracellular, periplasmatic (TSACMGLUC_GLCAASEepp)
   H2O + thiomethyl-sulphoxide-acetaminophen-glucuronide -> D-glucuronate + thiomethyl-sulphoxide-conjugate-acetaminophen  (periplasm)

345. Xylan degradation, assumed extracellular, periplasmatic (XYLAN_DEGepp)
   527 H2O + Oat spelt xylan -> 528 aldehydo-D-xylose  (periplasm)

346. Eltrombopag M3 (Glucuronide Conjugate) beta-glucuronidase (ELTR_M3_GLCAASE)
   2 S-Adenosyl-L-homocysteine + Eltrombopag M3 (Glucuronide Conjugate) + 4 H+ + 2 NADH -> 2 S-Adenosyl-L-methionine + D-glucuronate + 2 NAD+ + Sb-611855 (Intermediate Of M3)  (cytosol)
   Genes: 471870.8.1472_56.peg or 471870.8.350_56.peg

347. glucuronide-conjugate of 3-methoxy-acetaminophen beta-glucuronidase (GLC3MEACP_GLCAASE)
   S-Adenosyl-L-methionine + glucuronide-conjugate of 3-methoxy-acetaminophen + H2O -> 3-methoxy-acetaminophen + S-Adenosyl-L-homocysteine + D-glucuronate + H+  (cytosol)
   Genes: 471870.8.1472_56.peg or 471870.8.350_56.peg

348. Eltrombopag M3 (Glucuronide Conjugate) beta-glucuronidase  extracellular, periplasmatic (ELTR_M3_GLCAASEepp)
   2 S-Adenosyl-L-homocysteine [cytosol] + Eltrombopag M3 (Glucuronide Conjugate) [periplasm] + 4 H+ [cytosol] + 2 NADH [cytosol] -> 2 S-Adenosyl-L-methionine [cytosol] + D-glucuronate [periplasm] + 2 NAD+ [cytosol] + Sb-611855 (Intermediate Of M3) [periplasm]

349. glucuronide-conjugate of 3-methoxy-acetaminophen beta-glucuronidase  extracellular, periplasmatic (GLC3MEACP_GLCAASEepp)
   S-Adenosyl-L-methionine [cytosol] + glucuronide-conjugate of 3-methoxy-acetaminophen [periplasm] + H2O [periplasm] -> 3-methoxy-acetaminophen [periplasm] + S-Adenosyl-L-homocysteine [cytosol] + D-glucuronate [periplasm] + H+ [periplasm]